Urate degradation in Flavimobilis soli

Class: Purine metabolism. Proteins placed by automatic annotation (unreviewed entries).

Sub-pathway: (S)-allantoin from urate
Step 1 of 3: factor independent urate hydroxylase (EC 1.7.3.3). Genes: ATL41_2016 (A0A2A9EG85)
  urate + O2 + H2O = 5-hydroxyisourate + H2O2 [RHEA:21368]
